One subsystem of Path2Models BMID000000141781, a genome-scale metabolic model of Burkholderia sp. (strain CCGE1002): 4 reactions and 4 genes.
The model assigns no subsystems; reactions are grouped by the KEGG pathway of their KEGG reaction, so a group may be only a fragment of its pathway. Arrows are two-way because the pipeline did not curate directions.

- 2,4-Diamino-6-nitrotoluene <=> 2,4-Diamino-6-hydroxylaminotoluene in the intracellular. R08034 (EC 1.12.7.2, 1.12.99.6, 1.2.7.1, 1.2.7.4, 1.2.99.2, 2.1.1.245), encoded by BC1002_0087 or BC1002_0089 or BC1002_6836. KEGG R08034.
- H2O + 2-hydroxylamino-4,6-dinitrotoluene + 2 NAD(+) <=> 2 H(+) + 2 NADH(2-) + 2,4,6-trinitrotoluene in the intracellular. R08042 (EC 1.-.-.-), encoded by BC1002_6661. KEGG R08042.
- 2 H(+) + 2 NADH(2-) + 2,4,6-trinitrotoluene <=> 4-hydroxylamino-2,6-dinitrotoluene + H2O + 2 NAD(+) in the intracellular. R08017 (EC 1.-.-.-), encoded by BC1002_6661. KEGG R08017.
- 2 H(+) + 2,4,6-trinitrotoluene + 2 NADPH <=> 4-hydroxylamino-2,6-dinitrotoluene + H2O + 2 NADP(+) in the intracellular. R08014 (EC 1.-.-.-, 1.7.1.-), encoded by BC1002_6661. KEGG R08014.

Subsystem: Nitrotoluene degradation